Pathway: Toluene degradation - Nitrospira tepida
KEGG pathway nti00623
Organism: Nitrospira tepida (Prokaryotes > Bacteria > Nitrospirota > Nitrospira)
The steps and any description are KEGG's general ones. This genome's genes are matched to them by orthology.
Class: Metabolism > Xenobiotics biodegradation and metabolism

[Reactions]
- 3-Chloro-2-methyldienelactone => 3-Chloro-2-methylmaleylacetate. 3-Chloro-2-methyldienelactone + H2O <=> 3-Chloro-2-methylmaleylacetate (R09220, EC 3.1.1.45). Catalysed by carboxymethylenebutenolidase: DNFV4_01838, DNFV4_02422.
- 2-Chloro-5-methyl-cis-dienelactone => 2-Chloro-5-methylmaleylacetate. 2-Chloro-5-methyl-cis-dienelactone + H2O <=> 2-Chloro-5-methylmaleylacetate (R09222, EC 3.1.1.45). Catalysed by carboxymethylenebutenolidase: DNFV4_01838, DNFV4_02422.
